Organism: Homo sapiens
Evidence: text mining, prediction, high-throughput screens or automatic expansion of pathway diagrams; not curated as such by hand

Text-mined or predicted regulation:
- Transcription factors without a cited paper, each regulates transcription of [this gene product]: CTCF [PAZAR, DoRothEA confidence D]

Target: IBA57-DT
Identifier: B1ANH7
Protein name: Putative uncharacterized protein IBA57-DT